# Alanine, aspartate and glutamate metabolism - Toxoplasma gondii
KEGG pathway tgo00250
Organism: Toxoplasma gondii (Eukaryotes > Protists > Alveolates > Apicomplexans)
The steps and any description are KEGG's general ones. This genome's genes are matched to them by orthology.
Class: Metabolism > Amino acid metabolism

[Reactions]
L-Glutamate <=> Ammonia + 2-Oxoglutarate. L-Glutamate + NAD+ + H2O <=> 2-Oxoglutarate + Ammonia + NADH + H+ (R00243, EC 1.4.1.2). Catalysed by glutamate dehydrogenase: TGME49_249390 (7899269).
L-Glutamate <=> Ammonia + 2-Oxoglutarate. L-Glutamate + NADP+ + H2O <=> 2-Oxoglutarate + Ammonia + NADPH + H+ (R00248, EC 1.4.1.4). Catalysed by glutamate dehydrogenase (NADP+): TGME49_293180 (7899978).
L-Glutamine => Ammonia + L-Glutamate. L-Glutamine + H2O <=> L-Glutamate + Ammonia (R00256, EC 6.3.5.5). Catalysed by carbamoyl-phosphate synthase: TGME49_215260 (7900786).
L-Glutamine => Carbamoyl phosphate. 2 ATP + L-Glutamine + HCO3- + H2O <=> 2 ADP + Orthophosphate + L-Glutamate + Carbamoyl phosphate (R00575, EC 6.3.5.5). Catalysed by carbamoyl-phosphate synthase: TGME49_215260.
2-Oxoglutaramate => 2-Oxoglutarate. 2-Oxoglutaramate + H2O <=> 2-Oxoglutarate + Ammonia (R00269, EC 3.5.1.3). Catalysed by omega-amidase: TGME49_265860 (7893755).
L-Glutamine => D-Glucosamine 6-phosphate. L-Glutamine + D-Fructose 6-phosphate <=> L-Glutamate + D-Glucosamine 6-phosphate (R00768, EC 2.6.1.16). Catalysed by glutamine---fructose-6-phosphate transaminase (isomerizing): TGME49_231350 (7900585).
(S)-1-Pyrroline-5-carboxylate <=> L-Glutamate. (S)-1-Pyrroline-5-carboxylate + NAD+ + 2 H2O <=> L-Glutamate + NADH + H+ (R00707, EC 1.2.1.88). Catalysed by 1-pyrroline-5-carboxylate dehydrogenase: TGME49_288450 (7896560).
(S)-1-Pyrroline-5-carboxylate <=> L-Glutamate. (S)-1-Pyrroline-5-carboxylate + NADP+ + 2 H2O <=> L-Glutamate + NADPH + H+ (R00708, EC 1.2.1.88). Catalysed by 1-pyrroline-5-carboxylate dehydrogenase: TGME49_288450.
L-Alanine <=> Pyruvate. L-Alanine + 2-Oxoglutarate <=> Pyruvate + L-Glutamate (R00258, EC 2.6.1.2). Catalysed by alanine transaminase: TGME49_264030 (7894795).
2-Oxosuccinamate => Oxaloacetate. 2-Oxosuccinamate + H2O <=> Oxaloacetate + Ammonia (R00348, EC 3.5.1.3). Catalysed by omega-amidase: TGME49_265860.
L-Aspartate <=> Oxaloacetate. L-Aspartate + 2-Oxoglutarate <=> Oxaloacetate + L-Glutamate (R00355, EC 2.6.1.1). Catalysed by aspartate aminotransferase, cytoplasmic: TGME49_248600 (7895974).
L-Asparagine => L-Aspartate. L-Asparagine + H2O <=> L-Aspartate + Ammonia (R00485, EC 3.5.1.1). Catalysed by L-asparaginase: TGME49_288740 (7898088).
L-Aspartate <=> L-Asparagine. ATP + L-Aspartate + L-Glutamine + H2O <=> AMP + Diphosphate + L-Asparagine + L-Glutamate (R00578, EC 6.3.5.4). Catalysed by asparagine synthase (glutamine-hydrolysing): TGME49_253430 (7899886).
L-Aspartate => N6-(1,2-Dicarboxyethyl)-AMP. GTP + IMP + L-Aspartate <=> GDP + Orthophosphate + N6-(1,2-Dicarboxyethyl)-AMP (R01135, EC 6.3.4.4). Catalysed by adenylosuccinate synthase: TGME49_279450 (7895900).
N6-(1,2-Dicarboxyethyl)-AMP => Fumarate. N6-(1,2-Dicarboxyethyl)-AMP <=> Fumarate + AMP (R01083, EC 4.3.2.2). Catalysed by adenylosuccinate lyase: TGME49_263190 (7901051).

[Compounds on the reference map, across all species]
Ammonia; Pyruvate; L-Glutamate; 2-Oxoglutarate; Oxaloacetate; L-Alanine; Succinate; L-Aspartate; L-Glutamine; Fumarate; L-Asparagine; Citrate; Carbamoyl phosphate; Succinate semialdehyde; 4-Aminobutanoate; D-Glucosamine 6-phosphate; D-Aspartate; N-Carbamoyl-L-aspartate; 2-Oxoglutaramate; N-Acetyl-L-aspartate; 2-Oxosuccinamate; 5-Phosphoribosylamine; N-(L-Arginino)succinate; N6-(1,2-Dicarboxyethyl)-AMP; (S)-1-Pyrroline-5-carboxylate; N-Acetylaspartylglutamate; beta-Citryl-L-glutamate; N-Acetylaspartylglutamylglutamate

[Related pathways]
Glycolysis / Gluconeogenesis; Citrate cycle (TCA cycle); Arginine biosynthesis; Purine metabolism; Pyrimidine metabolism; Glycine, serine and threonine metabolism; Monobactam biosynthesis; Lysine biosynthesis; Arginine and proline metabolism; Histidine metabolism; beta-Alanine metabolism; Cyanoamino acid metabolism; Glutathione metabolism; Amino sugar and nucleotide sugar metabolism; Pyruvate metabolism; Glyoxylate and dicarboxylate metabolism; Butanoate metabolism; Nicotinate and nicotinamide metabolism; Pantothenate and CoA biosynthesis; Porphyrin metabolism; Nitrogen metabolism
